Protoporphyrin-IX biosynthesis in Agarivorans albus MKT 106

Class: Porphyrin-containing compound metabolism. Proteins placed by automatic annotation (unreviewed entries).

Sub-pathway: 5-aminolevulinate from L-glutamyl-tRNA(Glu)
Step 1 of 2: glutamyl-tRNA reductase (EC 1.2.1.70). Genes: hemA (AALB_2491, R9PTH1)
  (S)-4-amino-5-oxopentanoate + tRNA(Glu) + NADP(+) = L-glutamyl-tRNA(Glu) + NADPH + H(+) [RHEA:12344]
Step 2 of 2: glutamate-1-semialdehyde 2,1-aminomutase (EC 5.4.3.8). Genes: hemL (AALB_3865, R9PR51)
  (S)-4-amino-5-oxopentanoate = 5-aminolevulinate [RHEA:14265]

Sub-pathway: coproporphyrinogen-III from 5-aminolevulinate
Step 1 of 4: porphobilinogen synthase (EC 4.2.1.24). Genes: AALB_0405 (R9PG39)
  2 5-aminolevulinate = porphobilinogen + 2 H2O + H(+) [RHEA:24064]
Step 2 of 4: hydroxymethylbilane synthase (EC 2.5.1.61). Genes: hemC (AALB_0384, R9PG14)
  4 porphobilinogen + H2O = hydroxymethylbilane + 4 NH4(+) [RHEA:13185]
Step 3 of 4: uroporphyrinogen-III synthase (EC 4.2.1.75). Genes: AALB_0385 (R9PG11)
  hydroxymethylbilane = uroporphyrinogen III + H2O [RHEA:18965]
Step 4 of 4: uroporphyrinogen decarboxylase (EC 4.1.1.37). Genes: hemE (AALB_2426, R9PTF8)
  uroporphyrinogen III + 4 H(+) = coproporphyrinogen III + 4 CO2 [RHEA:19865]

Sub-pathway: protoporphyrinogen-IX from coproporphyrinogen-III (AdoMet route)
Step 1 of 1: coproporphyrinogen dehydrogenase (EC 1.3.98.3). Genes: AALB_0359 (R9PFY5)
  coproporphyrinogen III + 2 S-adenosyl-L-methionine = protoporphyrinogen IX + 2 5'-deoxyadenosine + 2 L-methionine + 2 CO2 [RHEA:15425]

Sub-pathway: protoporphyrinogen-IX from coproporphyrinogen-III (O2 route)
Step 1 of 1: coproporphyrinogen oxidase (EC 1.3.3.3). Genes: hemF (AALB_0354, R9PFY0)
  coproporphyrinogen III + O2 + 2 H(+) = protoporphyrinogen IX + 2 CO2 + 2 H2O [RHEA:18257]

Sub-pathway: protoporphyrin-IX from protoporphyrinogen-IX
Step 1 of 1: protoporphyrinogen IX dehydrogenase (quinone) (EC 1.3.5.3). Genes: hemG (AALB_0615, R9PGN1)
  protoporphyrinogen IX + 3 a quinone = protoporphyrin IX + 3 a quinol [RHEA:65032]
  protoporphyrinogen IX + 3 a menaquinone = protoporphyrin IX + 3 a menaquinol [RHEA:27409]
  protoporphyrinogen IX + 3 a ubiquinone = protoporphyrin IX + 3 a ubiquinol [RHEA:63936]
